Pathway: Butanoate metabolism - Xylocopilactobacillus apis
KEGG pathway xak00650
Organism: Xylocopilactobacillus apis (Prokaryotes > Bacteria > Bacilli > Xylocopilactobacillus)
Projected from a reference pathway through KEGG orthologs, so not all of it need apply to this organism.
Class: Metabolism > Carbohydrate metabolism

[Reactions]
- Acetyl-CoA <=> Acetoacetyl-CoA. 2 Acetyl-CoA <=> CoA + Acetoacetyl-CoA (R00238, EC 2.3.1.9). Catalysed by acetyl-CoA C-acetyltransferase: KIMC2_13520.
- Acetoacetyl-CoA + Acetyl-CoA => (S)-3-Hydroxy-3-methylglutaryl-CoA. (S)-3-Hydroxy-3-methylglutaryl-CoA + CoA <=> Acetyl-CoA + H2O + Acetoacetyl-CoA (R01978, EC 2.3.3.10). Catalysed by hydroxymethylglutaryl-CoA synthase: KIMC2_13500.
- Succinate semialdehyde => Succinate. Succinate semialdehyde + NAD+ + H2O <=> Succinate + NADH + H+ (R00713, EC 1.2.1.16). Catalysed by succinate-semialdehyde dehydrogenase / glutarate-semialdehyde dehydrogenase: KIMC2_13770.
- Succinate semialdehyde => Succinate. Succinate semialdehyde + NADP+ + H2O <=> Succinate + NADPH + H+ (R00714, EC 1.2.1.16, 1.2.1.79). Catalysed by succinate-semialdehyde dehydrogenase / glutarate-semialdehyde dehydrogenase: KIMC2_13770.
- Pyruvate => Acetyl-CoA. Acetyl-CoA + Formate <=> CoA + Pyruvate (R00212, EC 2.3.1.54). Catalysed by formate C-acetyltransferase: KIMC2_09180.
- Pyruvate => (S)-2-Acetolactate. (S)-2-Acetolactate + CO2 <=> 2 Pyruvate (R00226, EC 2.2.1.6). Catalysed by acetolactate synthase I/II/III large subunit: KIMC2_05370.
- (S)-2-Acetolactate => (R)-Acetoin. (S)-2-Acetolactate <=> (R)-Acetoin + CO2 (R02948, EC 4.1.1.5). Catalysed by acetolactate decarboxylase: KIMC2_05360.
- Butanal => Butanoyl-CoA. Butanal + CoA + NAD+ <=> Butanoyl-CoA + NADH + H+ (R01172, EC 1.2.1.10). Catalysed by acetaldehyde dehydrogenase / alcohol dehydrogenase: KIMC2_11240.
